MapMan bin: Coenzyme metabolism > tetrapyrrole biosynthesis > heme biosynthesis and modification > heme oxygenase
Species: Arabidopsis thaliana
Database: MapMan bin assignment (MapMan store resource 532)
Identifier: 7.12.5.2
Parent bin: Coenzyme metabolism > tetrapyrrole biosynthesis > heme biosynthesis and modification

Genes assigned to this bin (4):
- HO3 (heme oxygenase 3)
- HO4 (heme oxygenase 4)
- TED4 (Plant heme oxygenase (decyclizing) family protein)
- HO2 (heme oxygenase 2)
